LOC104806008 targets
Tarenaya hassleriana, PlantRegMap

Product: uncharacterized LOC104806008
Method: promoter motif matches that lie in conserved elements or pass the FunTFBS conservation filter

Targets with a functional binding site (FunTFBS) (5):
LOC104803613, LOC104805223, LOC104811312, LOC104811638, LOC104824393

Targets with a motif in a conserved element (36):
LOC104798510, LOC104801061, LOC104801076, LOC104801453, LOC104802084, LOC104802111, LOC104802987, LOC104803752, LOC104805053, LOC104805371, LOC104805685, LOC104807210, LOC104807600, LOC104809468, LOC104810062, LOC104810302, LOC104810536, LOC104810866, LOC104813117, LOC104813450, LOC104814483, LOC104815771, LOC104816330, LOC104817382, LOC104818114,
LOC104819117, LOC104819376, LOC104820650, LOC104824122, LOC104824416, LOC104825102, LOC104825323, LOC104826197, LOC104826898, LOC104827633, TRNAI-AAU
